AGORA2 Slackia piriformis YIT 12062: Peptide metabolism
Organism: Slackia piriformis YIT 12062
18 reactions and 2 genes.

1. Hydrolysis of L-alanyl-L-aspartate (ALAASP1c), EC 3.4.11.23
   L-alanyl-L-aspartate + H2O ⇌ L-alanine + L-aspartate  (cytosol)
   Genes: g.27488.CDS.1505 or g.27488.CDS.1202

2. Hydrolysis of L-alanyl-L-glutamine (ALAGLN1c), EC 3.4.11.23
   L-alanyl-L-glutamine + H2O ⇌ L-alanine + L-glutamine  (cytosol)
   Genes: g.27488.CDS.1505 or g.27488.CDS.1202

3. Hydrolysis of L-alanyl-L-glutamate (ALAGLU1c), EC 3.4.11.23
   L-alanyl-L-glutamate + H2O ⇌ L-alanine + L-glutamate  (cytosol)
   Genes: g.27488.CDS.1505 or g.27488.CDS.1202

4. Hydrolysis of L-alanylglycine (ALAGLY1c), EC 3.4.11.23
   L-alanylglycine + H2O ⇌ L-alanine + Glycine  (cytosol)
   Genes: g.27488.CDS.1505 or g.27488.CDS.1202

5. Hydrolysis of L-alanyl-L-histidine (ALAHIS1c), EC 3.4.11.23
   L-alanyl-L-histidine + H2O ⇌ L-alanine + L-histidine  (cytosol)
   Genes: g.27488.CDS.1505 or g.27488.CDS.1202

6. Hydrolysis of L-alanyl-L-leucine (ALALEU1c), EC 3.4.11.23
   L-alanyl-L-leucine + H2O ⇌ L-alanine + L-leucine  (cytosol)
   Genes: g.27488.CDS.1505 or g.27488.CDS.1202

7. Hydrolysis of L-alanyl-L-threonine (ALATHR1c), EC 3.4.11.23
   L-alanyl-L-threonine + H2O ⇌ L-alanine + L-threonine  (cytosol)
   Genes: g.27488.CDS.1505 or g.27488.CDS.1202

8. Hydrolysis of L-methionyl-L-alanine (METALA1c), EC 3.4.11.23
   H2O + L-methionyl-L-alanine ⇌ L-alanine + L-methionine  (cytosol)
   Genes: g.27488.CDS.1505 or g.27488.CDS.1202

9. Hydrolysis of Glycyl-L-methionine (GLYMET1c), EC 3.4.11.23
   Glycyl-L-methionine + H2O ⇌ Glycine + L-methionine  (cytosol)
   Genes: g.27488.CDS.1505 or g.27488.CDS.1202

10. Hydrolysis of Glycyl-L-asparagine (GLYASN1c), EC 3.4.11.23
   Glycyl-L-asparagine + H2O ⇌ L-asparagine + Glycine  (cytosol)
   Genes: g.27488.CDS.1505 or g.27488.CDS.1202

11. Hydrolysis of Glycyl-L-aspartate (GLYASP1c), EC 3.4.11.23
   Glycyl-L-aspartate + H2O ⇌ L-aspartate + Glycine  (cytosol)
   Genes: g.27488.CDS.1505 or g.27488.CDS.1202

12. Hydrolysis of Glycyl-L-glutamine (GLYGLN1c), EC 3.4.11.23
   Glycyl-L-glutamine + H2O ⇌ L-glutamine + Glycine  (cytosol)
   Genes: g.27488.CDS.1505 or g.27488.CDS.1202

13. Hydrolysis of Glycyl-L-glutamate (GLYGLU1c), EC 3.4.11.23
   Glycyl-L-glutamate + H2O ⇌ L-glutamate + Glycine  (cytosol)
   Genes: g.27488.CDS.1505 or g.27488.CDS.1202

14. Hydrolysis of Glycylleucine (GLYLEUHYDROc), EC 3.4.11.2
   Glycylleucine + H2O ⇌ Glycine + L-leucine  (cytosol)
   Genes: g.27488.CDS.1505 or g.27488.CDS.1202

15. Hydrolysis of Glycylphenylalanine (GLYPHEHYc), EC 3.4.11.2
   Glycylphenylalanine + H2O ⇌ Glycine + L-phenylalanine  (cytosol)
   Genes: g.27488.CDS.1505 or g.27488.CDS.1202

16. Hydrolysis of Prolylglycine (GLYPROPRO1c), EC 3.4.13.18
   Glycylproline + H2O ⇌ Glycine + L-proline  (cytosol)
   Genes: g.27488.CDS.1505 or g.27488.CDS.1202

17. Hydrolysis of Glycyl-L-tyrosine (GLYTYR1c), EC 3.4.11.23
   Glycyl-L-tyrosine + H2O ⇌ Glycine + L-tyrosine  (cytosol)
   Genes: g.27488.CDS.1505 or g.27488.CDS.1202

18. Gly-Cys aminopeptidase (AMPTASEGC)
   Gly-Cys + H2O → L-cysteine + Glycine  (cytosol)
   Genes: g.27488.CDS.1505 or g.27488.CDS.1202